Pathway: Pentose and glucuronate interconversions - Enterobacterales bacterium endosymbiont of Anomoneura mori
KEGG pathway ebo00040
Organism: Enterobacterales bacterium endosymbiont of Anomoneura mori (Prokaryotes > Bacteria > Enterobacteria > unclassified Enterobacterales)
Derived from the reference map by orthology, which does not show that the pathway is active here.
Only part of this genome's gene assignments is listed here.
Class: Metabolism > Carbohydrate metabolism

[Reactions]
* D-Ribulose 5-phosphate <=> D-Xylulose 5-phosphate (R01529, EC 5.1.3.1). Catalysed by ribulose-phosphate 3-epimerase: rpe (SSAmo_0170).
